Butanoate metabolism in Lelliottia amnigena
Subsystem of Lelliottia_amnigena_S43_bc43__testmultiplegenomes_RAST_fbamodel_SEED_model (TheMEMOLab/SalmonMicrobialGenomeAtlas_SMGA), a genome-scale metabolic model of Lelliottia amnigena. It holds 3 reactions and 7 genes.
The model file names no subsystems; reactions are grouped by the subsystem or pathway that their identifiers have in BiGG, VMH, KEGG or MetaCyc, so a group may be only a fragment of its pathway.

- NAD + BDOH <=> NADH + H+ + (-)-acetoin in the cytosol_0. R Butane 2 3 diol NAD plus oxidoreductase (EC 1.1.1.4), encoded by Lelliottia_amnigena_S43_bc43__testmultiplegenomes.RAST.CDS.1665 or Lelliottia_amnigena_S43_bc43__testmultiplegenomes.RAST.CDS.1666.
- H+ + (2S)-2-hydroxy-2-methyl-3-oxobutanoate => CO2 + (-)-acetoin in the cytosol_0. S 2 Hydroxy 2 methyl 3 oxobutanoate carboxy lyase (EC 4.1.1.5), encoded by Lelliottia_amnigena_S43_bc43__testmultiplegenomes.RAST.CDS.1668.
- ATP + CoA + Acetoacetate => PPi + AMP + H+ + Acetoacetyl-CoA in the cytosol_0. Acetoacetate:CoA ligase (AMP-forming) (EC 6.2.1.16), encoded by Lelliottia_amnigena_S43_bc43__testmultiplegenomes.RAST.CDS.7803 or Lelliottia_amnigena_S43_bc43__testmultiplegenomes.RAST.CDS.7804 or Lelliottia_amnigena_S43_bc43__testmultiplegenomes.RAST.CDS.7805 or Lelliottia_amnigena_S43_bc43__testmultiplegenomes.RAST.CDS.2400.

Genes: Lelliottia_amnigena_S43_bc43__testmultiplegenomes.RAST.CDS.1665, Lelliottia_amnigena_S43_bc43__testmultiplegenomes.RAST.CDS.1666, Lelliottia_amnigena_S43_bc43__testmultiplegenomes.RAST.CDS.1668, Lelliottia_amnigena_S43_bc43__testmultiplegenomes.RAST.CDS.7803, Lelliottia_amnigena_S43_bc43__testmultiplegenomes.RAST.CDS.7804, Lelliottia_amnigena_S43_bc43__testmultiplegenomes.RAST.CDS.7805, Lelliottia_amnigena_S43_bc43__testmultiplegenomes.RAST.CDS.2400